Organism: Zea mays
Source: MapMan bin assignment (PLAZA 5.0)

Genes assigned to this bin (2):
- LOC100276430 (Anamorsin homolog)
- LOC103645768 (anamorsin homolog)

MapMan bin: Coenzyme metabolism > iron-sulfur cluster assembly machinery > cytosolic CIA system > assembly phase > electron donor complex > component DRE2
Identifier: 7.11.3.1.1.1
Parent bin: Coenzyme metabolism > iron-sulfur cluster assembly machinery > cytosolic CIA system > assembly phase > electron donor complex
